EMBL GEMs Aeromonas simiae CIP 107798: Valine, leucine, and isoleucine metabolism
Organism: Aeromonas simiae CIP 107798
16 reactions and 16 genes.
The model file names no subsystems; reactions are grouped by the subsystem or pathway that their identifiers have in BiGG, VMH, KEGG or MetaCyc, so a group may be only a fragment of its pathway.

- (R)-2,3-Dihydroxy-3-methylbutanoate => 3-Methyl-2-oxobutanoate + H2O in the cytosol. Dihydroxy-acid dehydratase (2,3-dihydroxy-3-methylbutanoate) (EC 4.2.1.9), encoded by WP_042046533.1 or WP_042048975.1.
- 3-Methyl-2-oxobutanoate + Acetyl-CoA + H2O => 3-Carboxy-3-hydroxy-4-methylpentanoate + Coenzyme A + H+ in the cytosol. 2-isopropylmalate synthase (EC 2.3.3.13), encoded by WP_042048772.1.
- 2-Isopropylmaleate + H2O <=> 3-Carboxy-3-hydroxy-4-methylpentanoate in the cytosol. 2-isopropylmalate hydratase (EC 4.2.1.33), encoded by WP_042048769.1 and WP_042048770.1.
- 2-Oxoglutarate + L-Valine <=> 3-Methyl-2-oxobutanoate + L-Glutamate in the cytosol. Valine transaminase (EC 2.6.1.6), encoded by WP_042048976.1.
- 3-Methyl-2-oxobutanoate + L-Alanine => Pyruvate + L-Valine in the cytosol. Valine-pyruvate aminotransferase (EC 2.6.1.66), encoded by WP_042047713.1.
- 2-Oxobutanoate + H+ + Pyruvate => (S)-2-Aceto-2-hydroxybutanoate + CO2 in the cytosol. 2-aceto-2-hydroxybutanoate synthase (EC 2.2.1.6), encoded by (WP_042048775.1 and WP_042048778.1) or (WP_042048977.1 and WP_042049016.1).
- (S)-2-Aceto-2-hydroxybutanoate + H+ + Nicotinamide adenine dinucleotide phosphate - reduced <=> (R)-2,3-Dihydroxy-3-methylpentanoate + Nicotinamide adenine dinucleotide phosphate in the cytosol. Ketol-acid reductoisomerase (2-Acetolactate) (EC 1.1.1.86), encoded by WP_042047582.1.
- (R)-2,3-Dihydroxy-3-methylpentanoate => (S)-3-Methyl-2-oxopentanoate + H2O in the cytosol. Dihydroxy-acid dehydratase (2,3-dihydroxy-3-methylpentanoate) (EC 4.2.1.9), encoded by WP_042046533.1 or WP_042048975.1.
- 2-Oxoglutarate + L-Isoleucine <=> (S)-3-Methyl-2-oxopentanoate + L-Glutamate in the cytosol. Isoleucine transaminase (EC 2.6.1.42), encoded by WP_042048976.1.
- 4-Methyl-2-oxopentanoate + L-Glutamate => 2-Oxoglutarate + L-Leucine in the cytosol. Leucine transaminase (irreversible) (EC 2.6.1.67), encoded by WP_042045973.1 or WP_042048976.1.
- H+ + 2 Pyruvate => (S)-2-Acetolactate + CO2 in the cytosol. Acetolactate synthase (EC 2.2.1.6), encoded by (WP_042048775.1 and WP_042048778.1) or (WP_042048977.1 and WP_042049016.1).
- (R)-2,3-Dihydroxy-3-methylbutanoate + Nicotinamide adenine dinucleotide phosphate <=> (S)-2-Acetolactate + H+ + Nicotinamide adenine dinucleotide phosphate - reduced in the cytosol. Ketol-acid reductoisomerase (2,3-dihydroxy-3-methylbutanoate) (EC 1.1.1.86), encoded by WP_042047582.1.
- 3-Carboxy-2-hydroxy-4-methylpentanoate + Nicotinamide adenine dinucleotide => 3-Carboxy-4-methyl-2-oxopentanoate + H+ + Nicotinamide adenine dinucleotide - reduced in the cytosol. 3-isopropylmalate dehydrogenase (EC 1.1.1.85), encoded by WP_042048771.1.
- 3-Carboxy-4-methyl-2-oxopentanoate + H+ => 4-Methyl-2-oxopentanoate + CO2 in the cytosol. 2-Oxo-4-methyl-3-carboxypentanoate decarboxylation (EC 1.1.1.85), encoded by WP_042048771.1 (can also be spontaneous).
- 3-Carboxy-2-hydroxy-4-methylpentanoate <=> 2-Isopropylmaleate + H2O in the cytosol. 3-isopropylmalate dehydratase (EC 4.2.1.33), encoded by WP_042048769.1 and WP_042048770.1.
- L-Threonine => 2-Oxobutanoate + Ammonium in the cytosol. L-threonine deaminase (EC 4.3.1.19), encoded by WP_042048170.1 or WP_042048974.1.